L-leucine biosynthesis in Phocaeicola dorei CL02T12C06

Class: Amino-acid biosynthesis. Proteins placed by automatic annotation (unreviewed entries).

Sub-pathway: L-leucine from 3-methyl-2-oxobutanoate
Step 1 of 4: 2-isopropylmalate synthase (EC 2.3.3.13). Genes: leuA (HMPREF1064_04858, I8VHN8)
  3-methyl-2-oxobutanoate + acetyl-CoA + H2O = (2S)-2-isopropylmalate + CoA + H(+) [RHEA:21524]
Step 2 of 4: 3-isopropylmalate dehydratase (EC 4.2.1.33). Genes: leuC (HMPREF1064_04857, I9EZC7), HMPREF1064_04856 (I9QAA7)
  (2R,3S)-3-isopropylmalate = (2S)-2-isopropylmalate [RHEA:32287]
Step 3 of 4: 3-isopropylmalate dehydrogenase (EC 1.1.1.85). Genes: HMPREF1064_04854 (I9Q9B8)
  (2R,3S)-3-isopropylmalate + NAD(+) = 4-methyl-2-oxopentanoate + CO2 + NADH [RHEA:32271]
Step 4 of 4: branched-chain-amino-acid transaminase (EC 2.6.1.42). Genes: HMPREF1064_04432 (I9F379)
  L-leucine + 2-oxoglutarate = 4-methyl-2-oxopentanoate + L-glutamate [RHEA:18321]
  L-valine + 2-oxoglutarate = 3-methyl-2-oxobutanoate + L-glutamate [RHEA:24813]
  L-isoleucine + 2-oxoglutarate = (S)-3-methyl-2-oxopentanoate + L-glutamate [RHEA:24801]
